phaeogem Hapterophycus canaliculatus MALE: L-ascorbate degradation II (bacterial, aerobic)
Organism: Hapterophycus canaliculatus
3 reactions and 12 genes.

- L-xylulose 5-phosphate -> L-ribulose 5-phosphate in the cytosol. L-ribulose-5-phosphate 3-epimerase, encoded by H_canaliculatus_M_contigs74917_1_1.
- 2 L-ascorbate + hydrogen peroxide -> L-ascorbate + dehydroascorbate + 2 H2O in the cytosol. L-Ascorbate:hydrogen-peroxide oxidoreductase, encoded by (H_canaliculatus_M_contigs52876_1_1 and H_canaliculatus_M_contigs35745_1_1) or (H_canaliculatus_M_contigs76512_1_1 and H_canaliculatus_M_contigs24125_1_1) or (H_canaliculatus_M_contigs76512_1_1 and H_canaliculatus_M_contigs24125_1_1 and H_canaliculatus_M_contigs52876_1_1 and H_canaliculatus_M_contigs35745_1_1) or (H_canaliculatus_M_contigs46629_1_1) or (H_canaliculatus_M_contigs46629_1_1 and H_canaliculatus_M_contigs53236_1_1 and H_canaliculatus_M_contigs56581_1_1) or (H_canaliculatus_M_contigs24125_1_1) or (H_canaliculatus_M_contigs53236_1_1 and H_canaliculatus_M_contigs56581_1_1 and H_canaliculatus_M_contigs24125_1_1 and H_canaliculatus_M_contigs46629_1_1 and H_canaliculatus_M_contigs35745_1_1 and H_canaliculatus_M_contigs76512_1_1 and H_canaliculatus_M_contigs52876_1_1) or (H_canaliculatus_M_contigs76512_1_1) or (H_canaliculatus_M_contigs52876_1_1) or (H_canaliculatus_M_contigs47475_1_1) or (H_canaliculatus_M_contigs25202_1_1) or (H_canaliculatus_M_contigs5929_1_1) or (H_canaliculatus_M_contigs54821_1_1).
- dehydroascorbate + H2O -> 2,3-didehydro-L-gulonate in the cytosol. L-Dehydroascorbate lactonohydrolase, no gene assigned.

Genes: H_canaliculatus_M_contigs74917_1_1, H_canaliculatus_M_contigs52876_1_1, H_canaliculatus_M_contigs35745_1_1, H_canaliculatus_M_contigs76512_1_1, H_canaliculatus_M_contigs24125_1_1, H_canaliculatus_M_contigs46629_1_1, H_canaliculatus_M_contigs53236_1_1, H_canaliculatus_M_contigs56581_1_1, H_canaliculatus_M_contigs47475_1_1, H_canaliculatus_M_contigs25202_1_1, H_canaliculatus_M_contigs5929_1_1, H_canaliculatus_M_contigs54821_1_1